RNA processing > RNA modification > mRNA methylation > adenosine N6-methylation > E3 ubiquitin ligase (HAKAI)
Eucalyptus grandis, MapMan bin assignment (PLAZA 5.0)

Identifier: 16.5.8.1.2
Parent bin: RNA processing > RNA modification > mRNA methylation > adenosine N6-methylation

Genes assigned to this bin (1):
- LOC104435456 (E3 ubiquitin-protein ligase HAKAI homolog)
